Glycerophospholipid metabolism in Pelagivirga sediminicola

Class: Membrane lipid metabolism. Proteins placed by automatic annotation (unreviewed entries).

Member: glycerol-3-phosphate dehydrogenase [NAD(P)(+)] (EC 1.1.1.94); glycerol-3-phosphate dehydrogenase (NAD(+)) (EC 1.1.1.8). Genes: gpsA (DC366_12075, A0A2T7G658)
  sn-glycerol 3-phosphate + NAD(+) = dihydroxyacetone phosphate + NADH + H(+) [RHEA:11092]
  sn-glycerol 3-phosphate + NADP(+) = dihydroxyacetone phosphate + NADPH + H(+) [RHEA:11096]
